Peptidoglycan biosynthesis in Micromonospora inaquosa

Class: Cell wall biogenesis. Proteins placed by automatic annotation (unreviewed entries).

Member: D-alanine--D-alanine ligase (EC 6.3.2.4). Genes: ddl (DLJ59_29140, A0A3N9W9J4), ddl (DLJ59_23570, A0A3N9WFW8), ddl (DLJ59_20405, A0A3N9WIW6), ddl (DLJ59_15670, A0A3N9WNF8)
  2 D-alanine + ATP = D-alanyl-D-alanine + ADP + phosphate + H(+) [RHEA:11224]
Member: UDP-N-acetylmuramate dehydrogenase (EC 1.3.1.98). Genes: murB (DLJ59_12620, A0A3N9WRG4)
  UDP-N-acetyl-alpha-D-muramate + NADP(+) = UDP-N-acetyl-3-O-(1-carboxyvinyl)-alpha-D-glucosamine + NADPH + H(+) [RHEA:12248]
Member: UDP-N-acetylglucosamine 1-carboxyvinyltransferase (EC 2.5.1.7). Genes: murA (DLJ59_20615, A0A3N9WJ42), murA (DLJ59_16650, A0A3N9WMA3)
  phosphoenolpyruvate + UDP-N-acetyl-alpha-D-glucosamine = UDP-N-acetyl-3-O-(1-carboxyvinyl)-alpha-D-glucosamine + phosphate [RHEA:18681]
Member: UDP-N-acetylmuramate--L-alanine ligase (EC 6.3.2.8). Genes: murC (DLJ59_35705, A0A3N9W009)
  UDP-N-acetyl-alpha-D-muramate + L-alanine + ATP = UDP-N-acetyl-alpha-D-muramoyl-L-alanine + ADP + phosphate + H(+) [RHEA:23372]
Member: UDP-N-acetylmuramoyl-L-alanyl-D-glutamate--2,6-diaminopimelate ligase (EC 6.3.2.13). Genes: murE (DLJ59_13345, A0A3N9WQS5)
  UDP-N-acetyl-alpha-D-muramoyl-L-alanyl-D-glutamate + meso-2,6-diaminopimelate + ATP = UDP-N-acetyl-alpha-D-muramoyl-L-alanyl-gamma-D-glutamyl-meso-2,6-diaminopimelate + ADP + phosphate + H(+) [RHEA:23676]
Member: UDP-N-acetylmuramoyl-tripeptide--D-alanyl-D-alanine ligase (EC 6.3.2.10). Genes: murF (DLJ59_13340, A0A3N9WQH3)
  D-alanyl-D-alanine + UDP-N-acetyl-alpha-D-muramoyl-L-alanyl-gamma-D-glutamyl-meso-2,6-diaminopimelate + ATP = UDP-N-acetyl-alpha-D-muramoyl-L-alanyl-gamma-D-glutamyl-meso-2,6-diaminopimeloyl-D-alanyl-D-alanine + ADP + phosphate + H(+) [RHEA:28374]
Member: phospho-N-acetylmuramoyl-pentapeptide-transferase (EC 2.7.8.13). Genes: mraY (DLJ59_13335, A0A3N9WQK7), mraY (DLJ59_09085, A0A3N9XBQ1)
  UDP-N-acetyl-alpha-D-muramoyl-L-alanyl-gamma-D-glutamyl-meso-2,6-diaminopimeloyl-D-alanyl-D-alanine + di-trans,octa-cis-undecaprenyl phosphate = di-trans,octa-cis-undecaprenyl diphospho-N-acetyl-alpha-D-muramoyl-L-alanyl-D-glutamyl-meso-2,6-diaminopimeloyl-D-alanyl-D-alanine + UMP [RHEA:28386]
Member: undecaprenyldiphospho-muramoylpentapeptide beta-N-acetylglucosaminyltransferase (EC 2.4.1.227). Genes: murG (DLJ59_35710, A0A3N9VZD2)
  di-trans,octa-cis-undecaprenyl diphospho-N-acetyl-alpha-D-muramoyl-L-alanyl-D-glutamyl-meso-2,6-diaminopimeloyl-D-alanyl-D-alanine + UDP-N-acetyl-alpha-D-glucosamine = di-trans,octa-cis-undecaprenyl diphospho-[N-acetyl-alpha-D-glucosaminyl-(1->4)]-N-acetyl-alpha-D-muramoyl-L-alanyl-D-glutamyl-meso-2,6-diaminopimeloyl-D-alanyl-D-alanine + UDP + H(+) [RHEA:31227]
Member: lipid II isoglutaminyl synthase (glutamine-hydrolyzing) (EC 6.3.5.13); glutaminase (EC 3.5.1.2). Genes: gatD (DLJ59_13375, A0A3N9X9M9)
  beta-D-GlcNAc-(1->4)-Mur2Ac(oyl-L-Ala-gamma-D-Glu-L-Lys-D-Ala-D-Ala)-di-trans,octa-cis-undecaprenyl diphosphate + L-glutamine + ATP + H2O = beta-D-GlcNAc-(1->4)-Mur2Ac(oyl-L-Ala-D-isoglutaminyl-L-Lys-D-Ala-D-Ala)-di-trans,octa-cis-undecaprenyl diphosphate + L-glutamate + ADP + phosphate + H(+) [RHEA:57928]
  L-glutamine + H2O = L-glutamate + NH4(+) [RHEA:15889]
Member: lipid II isoglutaminyl synthase (glutamine-hydrolyzing) (EC 6.3.5.13). Genes: murT (DLJ59_13370, A0A3N9WQL0)
  beta-D-GlcNAc-(1->4)-Mur2Ac(oyl-L-Ala-gamma-D-Glu-L-Lys-D-Ala-D-Ala)-di-trans,octa-cis-undecaprenyl diphosphate + L-glutamine + ATP + H2O = beta-D-GlcNAc-(1->4)-Mur2Ac(oyl-L-Ala-D-isoglutaminyl-L-Lys-D-Ala-D-Ala)-di-trans,octa-cis-undecaprenyl diphosphate + L-glutamate + ADP + phosphate + H(+) [RHEA:57928]
  beta-D-GlcNAc-(1->4)-Mur2Ac(oyl-L-Ala-gamma-D-Glu-L-Lys-D-Ala-D-Ala)-di-trans,octa-cis-undecaprenyl diphosphate + ATP = beta-D-GlcNAc-(1->4)-Mur2Ac(oyl-L-Ala-gamma-D-O-P-Glu-L-Lys-D-Ala-D-Ala)-di-trans,octa-cis-undecaprenyl diphosphate + ADP [RHEA:59488]
  beta-D-GlcNAc-(1->4)-Mur2Ac(oyl-L-Ala-gamma-D-O-P-Glu-L-Lys-D-Ala-D-Ala)-di-trans,octa-cis-undecaprenyl diphosphate + NH4(+) = beta-D-GlcNAc-(1->4)-Mur2Ac(oyl-L-Ala-D-isoglutaminyl-L-Lys-D-Ala-D-Ala)-di-trans,octa-cis-undecaprenyl diphosphate + phosphate + H(+) [RHEA:57932]
Member: UDP-N-acetylmuramoyl-L-alanine--L-glutamate ligase (EC 6.3.2.53). Genes: murD2 (DLJ59_35815, A0A3N9VZ04)
  UDP-N-acetyl-alpha-D-muramoyl-L-alanine + L-glutamate + ATP = UDP-N-acetyl-alpha-D-muramoyl-L-alanyl-L-glutamate + ADP + phosphate + H(+) [RHEA:58816]
Other members. Genes: DLJ59_27265 (A0A3N9WCR6), DLJ59_19050 (A0A3N9WJW3), DLJ59_12205 (A0A3N9WRK1), DLJ59_08265 (A0A3N9WW79), DLJ59_04000 (A0A3N9X1F0), DLJ59_08270 (A0A3N9XCD9)
